Upstream protein: POLD4
Organism: Homo sapiens
Modification: phosphorylation
Evidence: text mining, prediction, high-throughput screens or automatic expansion of pathway diagrams; not curated as such by hand; the effect may be indirect
Protein name: DNA polymerase delta subunit 4

Proteins and sites reported downstream:
EPHA2: Tyr588 [REACH; PMID 32102381]; Tyr594 [REACH; PMID 32102381]